Organism: Pyrenophora seminiperda CCB06. Proteins placed by automatic annotation (unreviewed entries).

Other members. Genes: GMOD_00007293 (A0A3M7MCR7), GMOD_00004847 (A0A3M7MI53)

Pathway: cellulose degradation (glycan metabolism) in Pyrenophora seminiperda CCB06.
